Type II secretion/Type IV pili in Halosimplex rubrum R27

Genome GCF_013415885.1 (Euryarchaeota); 1 of 27 orthologous groups present.

- GspM, Type II secretion system/type IV pilus alignment protein GspM/PulM/PilN (COG3166): HZS55_RS13015 (WP_179908091.1, 215 aa)
Not found in this genome: EpsS (COG6003), FimT (COG4970), GspC (COG3031), GspD (COG1450), GspE (COG2804), GspF (COG1459), GspL (COG4972), GspN (COG6001), GspO (COG1989), GspO (COG2165), GspS (COG6002), ComE (COG4796), PulJ (COG4795), PilO (COG3167), FimV (COG3170), PilA (COG4969), PilE (COG4968), PilF (COG3063), PilJ (COG6004), PilT (COG2805), PilV (COG4967), PilW (COG4966), PilX (COG4726), PilY1 (COG3419), PilX2 (COG6006), PilY2 (COG6005)
